One subsystem of 463014.3 (emmamglass/ProbioticsAndWomensHealth), a genome-scale metabolic model of Bordetella flabilis: 76 reactions and 128 genes.
The model file names no subsystems; reactions are grouped by the subsystem or pathway that their identifiers have in BiGG, VMH, KEGG or MetaCyc, so a group may be only a fragment of its pathway.
The model names genes by KEGG entries, such as bfz:BAU07_21310. These are probably homologs, not this organism's own genes.

1. 5-carboxyamino-1-(5-phospho-D-ribosyl)imidazole carboxymutase, EC 5.4.99.18
   5'-Phosphoribosyl-4-carboxy-5-aminoimidazole => 5-phosphoribosyl-5-carboxyaminoimidazole + H+  (cytosol)
   Genes: bfz:BAU07_21310

2. 3.6.4.9-RXN, EC 3.6.1.15, 3.6.1.3, 3.6.1.5
   H2O + ATP => ADP + Phosphate + H+  (cytosol)
   Genes: scu:SCE1572_46935 or bfz:BAU07_15545 or gps:C427_1952 or hco:LOKO_01610 or bpt:Bpet4570 or sth:STH2616 or shd:SUTH_00835 or saci:Sinac_7086

3. GTP diphosphohydrolase (diphosphate-forming), EC 3.6.1.19, 3.6.1.8
   H2O + GTP => GMP + PPi + 2 H+  (cytosol)
   Genes: gct:GC56T3_0826 or bfz:BAU07_11880 or hco:LOKO_01610

4. 5'-AMP nucleotidase, EC 3.1.3.5
   H2O + GMP <=> Guanosine + Phosphate  (cytosol)
   Genes: bfz:BAU07_11295 or bfz:BAU07_01775 or mdv:C5Q96_06450

5. Guanylate Kinase, EC 2.7.4.8
   ATP + H+ + GMP <=> ADP + GDP  (cytosol)
   Genes: bfz:BAU07_11740

6. Diphosphate 5-Phospho-Alpha-D-Ribosyltransferase, EC 2.4.2.22, 2.4.2.7, 2.4.2.8
   Guanine + PRPP => PPi + H+ + GMP  (cytosol)
   Genes: syf:Synpcc7942_2454 or bfz:BAU07_23725 or rht:NT26_1525

7. 1-(5'-Phosphoribosyl)-5-Amino-4-Imidazolecarboxamide:Pyrophosphate Phosphoribosyltransferase, EC 2.4.2.7
   5-Amino-4-imidazolecarboxyamide + PRPP => AICAR + PPi + H+  (cytosol)
   Genes: syf:Synpcc7942_2454 or bfz:BAU07_23725

8. 6-N-(1,2-Dicarboxyethyl)Amp Amp-Lyase, EC 4.3.2.2
   SAICAR <=> Fumarate + AICAR  (cytosol)
   Genes: bfz:BAU07_13055 or bfz:BAU07_09525

9. 6-N-(1,2-dicarboxyethyl)AMP AMP-lyase, EC 4.3.2.2
   Adenylosuccinate <=> AMP + Fumarate  (cytosol)
   Genes: bfz:BAU07_13055 or bfz:BAU07_09525

10. 10-Formyltetrahydrofolate:5'-phosphoribosyl-5-amino-4-, EC 2.1.2.3
   10-Formyltetrahydrofolate + AICAR <=> FAICAR + Tetrahydrofolate  (cytosol)
   Genes: bfz:BAU07_20940

11. Phosphoribosylglycinamide Formyltransferase, EC 2.1.2.2
   10-Formyltetrahydrofolate + GAR <=> H+ + Tetrahydrofolate + N-Formyl-GAR  (cytosol)
   Genes: bfz:BAU07_01605 or bfz:BAU07_10015

12. Phosphoribosylformylglycinamidine Synthase, EC 6.3.5.3
   H2O + ATP + L-Glutamine + N-Formyl-GAR => ADP + Phosphate + L-Glutamate + H+ + 5'-Phosphoribosylformylglycinamidine  (cytosol)
   Genes: bfz:BAU07_10280 or hco:LOKO_01542

13. Phosphoribosylformylglycinamidine Cyclo-Ligase, EC 6.3.3.1
   5'-Phosphoribosylformylglycinamidine + ATP <=> AIR + ADP + Phosphate + H+  (cytosol)
   Genes: bfz:BAU07_20245

14. 5-Amino-1-(5-Phospho-D-Ribosyl)Imidazole:Carbon-Dioxide Ligase (Adp-Forming), EC 6.3.4.18
   ATP + H2CO3 + AIR => 5-phosphoribosyl-5-carboxyaminoimidazole + ADP + Phosphate + 2 H+  (cytosol)
   Genes: bfz:BAU07_21305

15. IMP 1,2-hydrolase (decyclizing), EC 2.1.2.3, 3.5.4.10
   FAICAR => H2O + IMP  (cytosol)
   Genes: bfz:BAU07_20940

16. 5'-AMP nucleotidase, EC 3.1.3.5, 3.1.3.99
   H2O + IMP <=> Inosine + Phosphate  (cytosol)
   Genes: bfz:BAU07_11295 or bfz:BAU07_01775 or mdv:C5Q96_06450

17. IMP dehydrogenase, EC 1.1.1.205
   H2O + NAD + IMP <=> NADH + H+ + XMP  (cytosol)
   Genes: bfz:BAU07_10305

18. Xanthosine 5'-Phosphate Phosphohydrolase, EC 3.1.3.5
   H2O + XMP => Xanthosine + Phosphate  (cytosol)
   Genes: bfz:BAU07_11295 or bfz:BAU07_01775 or mdv:C5Q96_06450

19. Gmp Synthetase, EC 6.3.4.1, 6.3.5.2
   ATP + NH3 + XMP => PPi + AMP + 3 H+ + GMP  (cytosol)
   Genes: bfz:BAU07_15010 or bfz:BAU07_10310

20. GMP synthase, EC 6.3.5.2
   H2O + ATP + L-Glutamine + XMP => PPi + AMP + L-Glutamate + 3 H+ + GMP  (cytosol)
   Genes: bfz:BAU07_15010 or bfz:BAU07_10310

21. ADENYLOSUCCINATE-SYNTHASE-RXN, EC 6.3.4.4
   GTP + L-Aspartate + IMP => Phosphate + GDP + 2 H+ + Adenylosuccinate  (cytosol)
   Genes: bfz:BAU07_17320

22. Sulfate Adenylyltransferase, EC 2.7.7.4
   APS + PPi => Sulfate + ATP  (cytosol)
   Genes: bfz:BAU07_08400 or nio:NITINOP_1277 or rpt:Rpal_0824 or wsu:WS1008 or bfz:BAU07_08405 or mee:DA075_27050 or anc:GBB76_10480 or bju:BJ6T_83700 or pmob:HG718_01310 or rer:RER_01260

23. Adenylylsulfate Kinase, EC 2.7.1.25
   ATP + APS <=> 3-phosphoadenylylsulfate + ADP + H+  (cytosol)
   Genes: nio:NITINOP_1277 or rpt:Rpal_0824 or anc:GBB76_10480 or bju:BJ6T_83700 or pmob:HG718_01310 or rer:RER_01260

24. Atp:Damp Phosphotransferase, EC 2.7.4.11, 2.7.4.3
   dAMP + ATP + H+ <=> dADP + ADP  (cytosol)
   Genes: bfz:BAU07_09815

25. Dadp Phosphotransferase, EC 2.7.4.6
   ATP + dADP <=> dATP + ADP  (cytosol)
   Genes: bfz:BAU07_17390

26. dATP:pyruvate 2-O-phosphotransferase, EC 2.7.1.40
   Phosphoenolpyruvate + H+ + dADP <=> Pyruvate + dATP  (cytosol)
   Genes: bfz:BAU07_20325

27. GTP:pyruvate 2-O-phosphotransferase, EC 2.7.1.40
   GDP + Phosphoenolpyruvate + H+ <=> Pyruvate + GTP  (cytosol)
   Genes: bfz:BAU07_20325

28. dATP:pyruvate O2-phosphotransferase, EC 2.7.1.40
   Phosphoenolpyruvate + H+ + dGDP <=> Pyruvate + dGTP  (cytosol)
   Genes: bfz:BAU07_20325

29. 2'-Deoxyguanosine 5'-triphosphate diphosphohydrolase, EC 3.6.1.-, 3.6.1.19
   dGTP + H2O => dGMP + PPi + 2 H+  (cytosol)
   Genes: gct:GC56T3_0826 or bfz:BAU07_11880

30. 2'-Deoxyguanosine 5'-monophosphate phosphohydrolase, EC 3.1.3.5
   H2O + dGMP => Deoxyguanosine + Phosphate  (cytosol)
   Genes: bfz:BAU07_11295 or bfz:BAU07_01775 or mdv:C5Q96_06450

31. dGTP triphosphohydrolase, EC 3.1.5.1
   H2O + dGTP <=> Deoxyguanosine + H+ + Triphosphate  (cytosol)
   Genes: bfz:BAU07_25470

32. Dgmp Phosphotransferase, EC 2.7.4.12, 2.7.4.8
   ATP + H+ + dGMP <=> ADP + dGDP  (cytosol)
   Genes: bfz:BAU07_11740

33. Dgdp Phosphotransferase, EC 2.7.4.6
   dGDP + ATP <=> ADP + dGTP  (cytosol)
   Genes: bfz:BAU07_17390

34. 2'-Deoxyguanosine 5'-diphosphate:oxidized-thioredoxin, EC 1.17.4.1
   GDP + trdrd <=> H2O + dGDP + trdox  (cytosol)
   Genes: bfz:BAU07_22740 or bfz:BAU07_22745

35. 2'-Deoxyadenosine 5'-diphosphate:oxidized-thioredoxin, EC 1.17.4.1
   ADP + trdrd <=> H2O + dADP + trdox  (cytosol)
   Genes: bfz:BAU07_22740 or bfz:BAU07_22745

36. Adenylokinase, EC 2.7.4.3
   ATP + AMP + H+ <=> 2 ADP  (cytosol)
   Genes: bfz:BAU07_09815

37. Adenylate Cyclase, Nucleus, EC 4.6.1.1
   ATP => cAMP + PPi + H+  (cytosol)
   Genes: sulr:B649_05835 or rut:FIU92_14725 or ter:Tery_3999 or eah:FA04_08360 or aba:Acid345_2395 or mfu:LILAB_27880 or pht:BLM14_11895 or bof:FQV39_14950 or toq:HCG51_20690 or rhl:LPU83_pLPU83d0820 or len:LEP3755_10520 or rrs:RoseRS_2694 or ter:Tery_3412 or bop:AXW83_02290 or oxy:HCG48_15465 or mcb:Mycch_1550 or fri:FraEuI1c_6737 or oac:Oscil6304_5106 or mll:B1R94_07340 or emx:FKV68_21460 or lep:Lepto7376_4199 or oxy:HCG48_23830 or mic:Mic7113_2205 or lej:ETW24_02810 or mmes:MMSR116_21660 or arp:NIES39_E02730 or msl:Msil_1887

38. Adenosine 3',5'-Phosphate 5'-Nucleotidohydrolase, Nucleus, EC 3.1.4.17, 3.1.4.53
   H2O + cAMP => AMP + H+  (cytosol)
   Genes: bfz:BAU07_00495 or ncv:NCAV_1099 or syf:Synpcc7942_0586 or bfz:BAU07_00800

39. Guanylate Cyclase, Nucleus, EC 4.6.1.1, 4.6.1.2
   GTP => cGMP + PPi + H+  (cytosol)
   Genes: sulr:B649_05835 or rut:FIU92_14725 or ter:Tery_3999 or eah:FA04_08360 or aba:Acid345_2395 or mfu:LILAB_27880 or pht:BLM14_11895 or bof:FQV39_14950 or toq:HCG51_20690 or rhl:LPU83_pLPU83d0820 or len:LEP3755_10520 or rrs:RoseRS_2694 or ter:Tery_3412 or bop:AXW83_02290 or oxy:HCG48_15465 or mcb:Mycch_1550 or fri:FraEuI1c_6737 or oac:Oscil6304_5106 or mll:B1R94_07340 or emx:FKV68_21460 or lep:Lepto7376_4199 or oxy:HCG48_23830 or mic:Mic7113_2205 or lej:ETW24_02810 or mmes:MMSR116_21660 or arp:NIES39_E02730 or msl:Msil_1887

40. Allantoinase, EC 3.5.2.5
   (S)-(+)-allantoin + H2O => Allantoate + H+  (cytosol)
   Genes: bfz:BAU07_20380 or pcar:PC2016_3613 or bbro:BAU06_00250 or dei:C4375_10390 or bfz:BAU07_01360 or bum:AXG89_12230 or hdi:HDIA_0512

41. Glutamine Ribosylpyrophosphate 5-Phosphate Amidotransferase, EC 2.4.2.14
   H2O + L-Glutamine + PRPP => PPi + L-Glutamate + H+ + 5-Phosphoribosylamine  (cytosol)
   Genes: bfz:BAU07_15135

42. Phosphoribosylglycinamide Synthetase, EC 6.3.4.13
   Glycine + 5-Phosphoribosylamine + ATP => GAR + ADP + Phosphate + H+  (cytosol)
   Genes: bfz:BAU07_09375

43. 5'-Nucleotidase, EC 3.1.3.5
   H2O + AMP => Phosphate + Adenosine  (cytosol)
   Genes: bfz:BAU07_11295 or bfz:BAU07_01775 or mdv:C5Q96_06450

44. ADENOSINE-KINASE-RXN, EC 2.7.1.20, 2.7.1.74
   ATP + Adenosine => ADP + AMP + H+  (cytosol)
   Genes: bfz:BAU07_22765

45. 2'-Deoxyadenosine 5'-monophosphate phosphohydrolase, EC 3.1.3.5
   H2O + dAMP => Deoxyadenosine + Phosphate  (cytosol)
   Genes: bfz:BAU07_11295 or bfz:BAU07_01775 or mdv:C5Q96_06450

46. Amp Phosphoribohydrolase, EC 3.2.2.4
   H2O + AMP <=> alpha-D-Ribose 5-phosphate + Adenine  (cytosol)
   Genes: psuw:WQ53_12625 or bfz:BAU07_12000

47. ADENPRIBOSYLTRAN-RXN, EC 2.4.2.7, 2.4.2.8
   PRPP + Adenine => PPi + AMP + H+  (cytosol)
   Genes: syf:Synpcc7942_2454 or bfz:BAU07_23725

48. Adenine aminohydrolase, EC 3.5.4.2
   H2O + H+ + Adenine <=> NH3 + HYXN  (cytosol)
   Genes: acin:CBP34_04590

49. Hypoxanthine:Nad+ Oxidoreductase, EC 1.17.1.4
   HYXN + H2O + NAD <=> NADH + H+ + XAN  (cytosol)
   Genes: bfz:BAU07_01440 or bfz:BAU07_01450 or bsu:BSU32510 or bfz:BAU07_22375 or bfz:BAU07_22365 or bfz:BAU07_01445 or tbh:Tbon_11065 or bfz:BAU07_22370 or bcl:ABC3743 or smk:Sinme_4035 or src:M271_02655 or pfla:Pflav_009940

50. Xanthine Dehydrogenase, EC 1.1.1.204, 1.17.1.4
   XAN + H2O + NAD <=> Urate + NADH + H+  (cytosol)
   Genes: bfz:BAU07_01440 or bfz:BAU07_01450 or bsu:BSU32510 or bfz:BAU07_22375 or bfz:BAU07_22365 or bfz:BAU07_01445 or tbh:Tbon_11065 or bfz:BAU07_22370 or bcl:ABC3743 or smk:Sinme_4035 or src:M271_02655 or pfla:Pflav_009940

51. Urate,Nadh:Oxygen Oxidoreductase (5-Hydroxyisourate Forming), EC 1.14.13.113
   NADH + O2 + H+ + Urate => 5-Hydroxyisourate + H2O + NAD  (cytosol)
   Genes: kgy:EHF36_08190

52. Xmp:Pyrophosphate Phosphoribosyltransferase, EC 2.4.2.22, 2.4.2.8
   PRPP + XAN => PPi + H+ + XMP  (cytosol)
   Genes: rht:NT26_1525

53. Adp-Ribose Pyrophosphatase, EC 3.6.1.-, 3.6.1.13, 3.6.1.21
   ADPribose + H2O => AMP + 2 H+ + ribose-5-phosphate  (cytosol)
   Genes: bfz:BAU07_17595 or ctm:Cabther_A1210 or ape:APE_2080.1

54. ATP:IDP phosphotransferase, EC 2.7.4.6
   ATP + IDP <=> ADP + ITP  (cytosol)
   Genes: bfz:BAU07_17390

55. Inosine 5'-triphosphate pyrophosphohydrolase, EC 3.6.1.-, 3.6.1.19, 3.6.1.8
   ITP + H2O => IMP + PPi + 2 H+  (cytosol)
   Genes: gct:GC56T3_0826 or bfz:BAU07_11880 or hco:LOKO_01610

56. ATP:ADP phosphatransferase
   =>
   Genes: bfz:BAU07_17390 Closed in the default model.

57. Gdp Phosphotransferase, EC 2.7.4.6
   ATP + GDP <=> ADP + GTP  (cytosol)
   Genes: bfz:BAU07_17390

58. Atp:Didp Phosphotransferase, EC 2.7.4.6
   dIDP + ATP <=> dITP + ADP  (cytosol)
   Genes: bfz:BAU07_17390

59. 2'-Deoxyinosine-5'-triphosphate pyrophosphohydrolase, EC 3.6.1.-, 3.6.1.19
   dITP + H2O => dIMP + PPi + 2 H+  (cytosol)
   Genes: gct:GC56T3_0826 or bfz:BAU07_11880

60. P1,P4-Bis(5'-nucleosyl)-tetraphosphate nucleotidohydrolase, EC 3.6.1.17
   XppppX + H2O => H+ + XMP + XTP  (cytosol)
   Genes: agv:OJF2_16300 or vin:AKJ08_0363

61. XTP pyrophosphohydrolase, EC 3.6.1.-, 3.6.1.19, 3.6.1.66
   XTP + H2O => XMP + PPi + 2 H+  (cytosol)
   Genes: gct:GC56T3_0826 or bfz:BAU07_11880

62. Bis(5'-Nucleosyl)-Tetraphosphatase (Asymmetrical), EC 3.6.1.17
   GppppG + H2O => GTP + H+ + GMP  (cytosol)
   Genes: agv:OJF2_16300 or vin:AKJ08_0363

63. ATP Pyrophosphatase, EC 3.6.1.8
   H2O + ATP => PPi + AMP + 2 H+  (cytosol)
   Genes: hco:LOKO_01610

64. Ureidoglycine Aminohydrolase, EC 3.5.3.-, 3.5.3.26
   Ureidoglycine + H2O => NH3 + Ureidoglycolate  (cytosol)
   Genes: rpon:G3256_01580 or mars:A8C75_11275

65. (S)-Ureidoglycolate:NADP+ oxidoreductase, EC 1.1.1.154
   Ureidoglycolate + NADP <=> Oxalurate + NADPH + H+  (cytosol)
   Genes: bfz:BAU07_19850 or boz:DBV39_04595 or halu:HUG12_04625 or bfz:BAU07_03020

66. (S)-Ureidoglycolate:NAD+ oxidoreductase, EC 1.1.1.154, 1.1.1.350
   NAD + Ureidoglycolate <=> Oxalurate + NADH + H+  (cytosol)
   Genes: bfz:BAU07_19850 or boz:DBV39_04595 or halu:HUG12_04625 or bfz:BAU07_03020

67. Ureidoglycolase, EC 4.3.2.3
   Ureidoglycolate <=> Glyoxalate + Urea  (cytosol)
   Genes: bbro:BAU06_24155 or aaa:Acav_1666

68. APS:ATP adenylyltransferase, EC 2.7.7.53
   ATP + APS => Sulfate + H+ + AppppA  (cytosol)
   Genes: bcv:Bcav_1499 or tnu:BD01_2100

69. Bis(5'-Nucleosyl)-Tetraphosphatase (Symmetrical), EC 3.6.1.41
   AppppA + H2O <=> 2 ADP  (cytosol)
   Genes: rbh:B4966_12915 or bfz:BAU07_22860

70. P1,P4-Bis(5'-Adenosyl)-Tetraphosphate Adenylohydrolase, EC 3.6.1.17, 3.6.1.61
   H2O + AppppA <=> ATP + AMP + H+  (cytosol)
   Genes: agv:OJF2_16300 or vin:AKJ08_0363

71. ADP:ATP adenylyltransferase, EC 2.7.7.53
   ATP + ADP => Phosphate + H+ + AppppA  (cytosol)
   Genes: bcv:Bcav_1499 or tnu:BD01_2100

72. (S)(+)-Allantoin racemase, EC 5.1.99.3
   Allantoin <=> (R)-Allantoin  (cytosol)
   Genes: bfz:BAU07_22220

73. Phosphoribosylaminoimidazole-Succinocarboxamide Synthetase, EC 6.3.2.6
   ATP + L-Aspartate + 5'-Phosphoribosyl-4-carboxy-5-aminoimidazole => ADP + Phosphate + 2 H+ + SAICAR  (cytosol)
   Genes: bfz:BAU07_21320

74. Gtp Diphosphokinase, EC 2.7.6.5
   ATP + GTP <=> AMP + 2 H+ + Guanosine 5'-triphosphate,3'-diphosphate  (cytosol)
   Genes: bfz:BAU07_11730 or bfz:BAU07_18340

75. Guanosine-5'-Triphosphate,3'-Diphosphate Pyrophosphatase, EC 3.6.1.11, 3.6.1.40
   Guanosine 5'-triphosphate,3'-diphosphate + H2O => Guanosine 3',5'-bis(diphosphate) + Phosphate + H+  (cytosol)
   Genes: bfz:BAU07_20035 or tav:G4V39_10830 or tid:Thein_0147

76. Guanosine-3',5'-bis(diphosphate) 3'-pyrophosphohydrolase, EC 3.1.7.2
   H2O + Guanosine 3',5'-bis(diphosphate) => PPi + GDP  (cytosol)
   Genes: bfz:BAU07_11730

Genes: bfz:BAU07_21310, bfz:BAU07_09375, scu:SCE1572_46935, bfz:BAU07_15545, gps:C427_1952, hco:LOKO_01610, bpt:Bpet4570, sth:STH2616, shd:SUTH_00835, saci:Sinac_7086, gct:GC56T3_0826, bfz:BAU07_11880, syf:Synpcc7942_2454, bfz:BAU07_23725, rht:NT26_1525, bfz:BAU07_08400, nio:NITINOP_1277, rpt:Rpal_0824, wsu:WS1008, bfz:BAU07_08405, mee:DA075_27050, anc:GBB76_10480, bju:BJ6T_83700, pmob:HG718_01310, rer:RER_01260, bfz:BAU07_01440, bfz:BAU07_01450, bsu:BSU32510, bfz:BAU07_22375, bfz:BAU07_22365, bfz:BAU07_01445, tbh:Tbon_11065, bfz:BAU07_22370, bcl:ABC3743, smk:Sinme_4035, src:M271_02655, pfla:Pflav_009940, bfz:BAU07_01605, bfz:BAU07_10015, rbh:B4966_12915, bfz:BAU07_22860, bfz:BAU07_09815, sulr:B649_05835, rut:FIU92_14725, ter:Tery_3999, eah:FA04_08360, aba:Acid345_2395, mfu:LILAB_27880, pht:BLM14_11895, bof:FQV39_14950, toq:HCG51_20690, rhl:LPU83_pLPU83d0820, len:LEP3755_10520, rrs:RoseRS_2694, ter:Tery_3412, bop:AXW83_02290, oxy:HCG48_15465, mcb:Mycch_1550, fri:FraEuI1c_6737, oac:Oscil6304_5106, mll:B1R94_07340, emx:FKV68_21460, lep:Lepto7376_4199, oxy:HCG48_23830, mic:Mic7113_2205, lej:ETW24_02810, mmes:MMSR116_21660, arp:NIES39_E02730, msl:Msil_1887, bfz:BAU07_20380, pcar:PC2016_3613, bbro:BAU06_00250, dei:C4375_10390, bfz:BAU07_01360, bum:AXG89_12230, hdi:HDIA_0512, bfz:BAU07_15135, bfz:BAU07_20035, tav:G4V39_10830, tid:Thein_0147, bfz:BAU07_00495, ncv:NCAV_1099, syf:Synpcc7942_0586, bfz:BAU07_00800, bfz:BAU07_11295, bfz:BAU07_01775, mdv:C5Q96_06450, psuw:WQ53_12625, bfz:BAU07_12000, bfz:BAU07_19850, boz:DBV39_04595, halu:HUG12_04625, bfz:BAU07_03020, bfz:BAU07_17595, ctm:Cabther_A1210, ape:APE_2080.1, bfz:BAU07_17390, bfz:BAU07_22740, bfz:BAU07_22745, bfz:BAU07_10305, bfz:BAU07_13055, bfz:BAU07_09525, bfz:BAU07_15010, bfz:BAU07_10310, agv:OJF2_16300, vin:AKJ08_0363, bfz:BAU07_20245, bbro:BAU06_24155, aaa:Acav_1666, rpon:G3256_01580, mars:A8C75_11275, bfz:BAU07_20325, bcv:Bcav_1499, tnu:BD01_2100, bfz:BAU07_22220, bfz:BAU07_20940, bfz:BAU07_17320, bfz:BAU07_21320, bfz:BAU07_11740, kgy:EHF36_08190, bfz:BAU07_21305, bfz:BAU07_10280, hco:LOKO_01542, bfz:BAU07_11730, bfz:BAU07_18340, bfz:BAU07_25470, bfz:BAU07_22765, acin:CBP34_04590

Subsystem: Purine metabolism